Pathway: Sulfur metabolism - Flammeovirgaceae bacterium
KEGG pathway fbt00920
Organism: Flammeovirgaceae bacterium (Prokaryotes > Bacteria > Bacteroidota > unclassified Flammeovirgaceae)
Projected from a reference pathway through KEGG orthologs, so not all of it need apply to this organism.
Class: Metabolism > Energy metabolism

Sulfur is an essential element for life and the metabolism of organic sulfur compounds plays an important role in the global sulfur cycle. Sulfur occurs in various oxidation states ranging from +6 in sulfate to -2 in sulfide (H2S). Sulfate reduction can occur in both an energy consuming assimilatory pathway and an energy producing dissimilatory pathway. The assimilatory pathway, which is found in a wide range of organisms, produces reduced sulfur compounds for the biosynthesis of S-containing amino acids and does not lead to direct excretion of sulfide. In the dissimilatory pathway, which is restricted to obligatory anaerobic bacterial and archaeal lineages, sulfate (or sulfur) is the terminal electron acceptor of the respiratory chain producing large quantities of inorganic sulfide. Both pathways start from the activation of sulfate by reaction with ATP to form adenylyl sulfate (APS). In the assimilatory pathway APS is converted to 3'-phosphoadenylyl sulfate (PAPS) and then reduced to sulfite, and sulfite is further reduced to sulfide by the assimilatory sulfite reductase. In the dissimilatory pathway APS is directly reduced to sulfite, and sulfite is further reduced to sulfide by the dissimilatory sulfite reductase. The capacity for oxidation of sulfur is quite widespread among bacteria and archaea, comprising phototrophs and chemolithoautotrophs. The SOX (sulfur-oxidation) system is a well-known sulfur oxidation pathway and is found in both photosynthetic and non-photosynthetic sulfur-oxidizing bacteria. Green sulfur bacteria and purple sulfur bacteria carry out anoxygenic photosynthesis with reduced sulfur compounds such as sulfide and elemental sulfur, as well as thiosulfate (in some species with the SOX system), as the electron donor for photoautotrophic growth. In some chemolithoautotrophic sulfur oxidizers (such as Thiobacillus denitrificans), it has been suggested that dissimilatory sulfur reduction enzymes operate in the reverse direction, forming a sulfur oxidation pathway from sulfite to APS and then to sulfate.

Assimilatory sulfate reduction, sulfate => H2S (module M00176, complete in this genome):
(1) Sulfate <=> Adenylyl sulfate. ATP + Sulfate <=> Diphosphate + Adenylyl sulfate (R00529, EC 2.7.7.4). Catalysed by sulfate adenylyltransferase subunit 1: D770_08285; sulfate adenylyltransferase subunit 2: D770_08290.
(2) Adenylyl sulfate => 3'-Phosphoadenylyl sulfate. ATP + Adenylyl sulfate <=> ADP + 3'-Phosphoadenylyl sulfate (R00509, EC 2.7.1.25). Catalysed by adenylylsulfate kinase: D770_08295.
(3) 3'-Phosphoadenylyl sulfate => Sulfite. Thioredoxin + 3'-Phosphoadenylyl sulfate <=> Thioredoxin disulfide + Sulfite + Adenosine 3',5'-bisphosphate (R02021, EC 1.8.4.8). Catalysed by phosphoadenosine phosphosulfate reductase: D770_06265, D770_21300.
(4) Sulfite <=> Hydrogen sulfide. Hydrogen sulfide + 6 Oxidized ferredoxin + 3 H2O <=> Sulfite + 6 Reduced ferredoxin + 6 H+ (R00859, EC 1.8.7.1). Catalysed by sulfite reductase (ferredoxin): D770_21310.

Cysteine biosynthesis, serine => cysteine (module M00021, complete in this genome):
(1) L-Serine => O-Acetyl-L-serine. L-Serine + Acetyl-CoA <=> O-Acetyl-L-serine + CoA (R00586, EC 2.3.1.30). Catalysed by serine O-acetyltransferase: D770_15575.
(2) O-Acetyl-L-serine + Hydrogen sulfide => L-Cysteine. O-Acetyl-L-serine + Hydrogen sulfide <=> L-Cysteine + Acetate (R00897, EC 2.5.1.47). Catalysed by cysteine synthase: D770_15570.

Further reactions:
  Thiosulfate => Tetrathionate. 2 Thiosulfate + Decylubiquinone <=> Tetrathionate + Decylubiquinol (R07177, EC 1.8.5.2). Catalysed by thiosulfate dehydrogenase (quinone) large subunit: D770_21075, D770_23455.
  3'-Phosphoadenylyl sulfate => Adenylyl sulfate. 3'-Phosphoadenylyl sulfate + H2O <=> Adenylyl sulfate + Orthophosphate (R00508, EC 3.1.3.7). Catalysed by 3'(2'), 5'-bisphosphate nucleotidase: D770_08300; bifunctional oligoribonuclease and PAP phosphatase NrnA: D770_18355.
  O-Succinyl-L-homoserine + Hydrogen sulfide => Succinate + L-Homocysteine. O-Succinyl-L-homoserine + Hydrogen sulfide <=> L-Homocysteine + Succinate (R01288, EC 2.5.1.-). Catalysed by O-succinylhomoserine sulfhydrylase: D770_21315.
  Thiosulfate => Sulfite. Thiosulfate + Cyanide ion <=> Sulfite + Thiocyanate (R01931, EC 2.8.1.1). Catalysed by thiosulfate/3-mercaptopyruvate sulfurtransferase: D770_25965.
  L-Homoserine => O-Succinyl-L-homoserine. Succinyl-CoA + L-Homoserine <=> CoA + O-Succinyl-L-homoserine (R01777, EC 2.3.1.46). Catalysed by homoserine O-acetyltransferase/O-succinyltransferase: D770_16120.

Modules complete in this genome:
  Cysteine biosynthesis, serine => cysteine (M00021)
  Assimilatory sulfate reduction, sulfate => H2S (M00176)
